1,4-dihydroxy-2-naphthoate biosynthesis in Vibrio marinisediminis

Class: Quinol/quinone metabolism. Proteins placed by automatic annotation (unreviewed entries).

Sub-pathway: 1,4-dihydroxy-2-naphthoate from chorismate
Step 1 of 7: isochorismate synthase (EC 5.4.4.2). Genes: menF (H2O73_05540, A0A7W2FPB8)
  chorismate = isochorismate [RHEA:18985]
Step 2 of 7: 2-succinyl-5-enolpyruvyl-6-hydroxy-3-cyclohexene-1-carboxylic-acid synthase (EC 2.2.1.9). Genes: menD (H2O73_05535, A0A7W2FPC0)
  isochorismate + 2-oxoglutarate + H(+) = 5-enolpyruvoyl-6-hydroxy-2-succinyl-cyclohex-3-ene-1-carboxylate + CO2 [RHEA:25593]
Step 3 of 7: 2-succinyl-6-hydroxy-2,4-cyclohexadiene-1-carboxylate synthase (EC 4.2.99.20). Genes: menH (H2O73_05530, A0A7W2FPB5)
  5-enolpyruvoyl-6-hydroxy-2-succinyl-cyclohex-3-ene-1-carboxylate = (1R,6R)-6-hydroxy-2-succinyl-cyclohexa-2,4-diene-1-carboxylate + pyruvate [RHEA:25597]
Step 4 of 7: o-succinylbenzoate synthase (EC 4.2.1.113). Genes: menC (H2O73_05520, A0A7W2FPL4)
  (1R,6R)-6-hydroxy-2-succinyl-cyclohexa-2,4-diene-1-carboxylate = 2-succinylbenzoate + H2O [RHEA:10196]
Step 6 of 7: 1,4-dihydroxy-2-naphthoyl-CoA synthase (EC 4.1.3.36). Genes: menB (H2O73_05525, A0A7W2FPE3)
  2-succinylbenzoyl-CoA + H(+) = 1,4-dihydroxy-2-naphthoyl-CoA + H2O [RHEA:26562]
